Nucleotide excision repair - Cucurbita moschata (crookneck pumpkin)
KEGG pathway cmos03420
Organism: Cucurbita moschata (crookneck pumpkin) (Eukaryotes > Plants > Eudicots > Cucumber family)
Derived from the reference map by orthology, which does not show that the pathway is active here.
Class: Genetic Information Processing > Replication and repair

Nucleotide excision repair (NER) is a mechanism to recognize and repair bulky DNA damage caused by compounds, environmental carcinogens, and exposure to UV-light. In humans hereditary defects in the NER pathway are linked to at least three diseases: xeroderma pigmentosum (XP), Cockayne syndrome (CS), and trichothiodystrophy (TTD). The repair of damaged DNA involves at least 30 polypeptides within two different sub-pathways of NER known as transcription-coupled repair (TCR-NER) and global genome repair (GGR-NER). TCR refers to the expedited repair of lesions located in the actively transcribed strand of genes by RNA polymerase II (RNAP II). In GGR-NER the first step of damage recognition involves XPC-hHR23B complex together with XPE complex (in prokaryotes, uvrAB complex). The following steps of GGR-NER and TCR-NER are similar.

Genes:
* 111430020: cyclin-dependent kinase D-3-like [K02202; EC 2.7.11.22, 2.7.11.23]
* 111435785: cyclin-dependent kinase D-3 [K02202; EC 2.7.11.22, 2.7.11.23]
* 111459170: DNA polymerase epsilon catalytic subunit A-like [K02324; EC 2.7.7.7]
* 111452793: DNA polymerase epsilon subunit B [K02325; EC 2.7.7.7]
* 111459853: DNA polymerase epsilon subunit 3 [K02326; EC 2.7.7.7]
* 111463461: DNA polymerase delta catalytic subunit [K02327; EC 2.7.7.7]
* 111441443: DNA polymerase delta small subunit [K02328]
* 111438488: DNA polymerase I A, chloroplastic\/mitochondrial-like [K02335; EC 2.7.7.7]
* 111447420: DNA polymerase I B, chloroplastic\/mitochondrial-like [K02335; EC 2.7.7.7]
* 111435248: DNA-directed RNA polymerase II subunit 1 [K03006; EC 2.7.7.6]
* 111442006: DNA-directed RNA polymerases II, IV and V subunit 11-like [K03008]
* 111433090: DNA-directed RNA polymerase II subunit RPB2 [K03010; EC 2.7.7.6]
* 111434562: DNA-directed RNA polymerase II subunit RPB3 [K03011]
* 111431229: DNA-directed RNA polymerase II subunit RPB7-like [K03015]
* 111440900: DNA-directed RNA polymerase II subunit RPB7-like [K03015]
* 111445199: DNA-directed RNA polymerase II subunit RPB7 isoform X1 [K03015]
* 111445212: DNA-directed RNA polymerase II subunit RPB9 [K03017]
* 111439158: transcription initiation factor TFIIH subunit 1 [K03141]
* 111452792: transcription initiation factor TFIIH subunit 2 [K03142]
* 111444867: transcription initiation factor TFIIH subunit 3 [K03143]
* 111433104: transcription initiation factor TFIIH subunit 4 [K03144]
* 111446774: uncharacterized protein LOC111446774 [K03504]
* 111459143: uncharacterized protein LOC111459143 [K03505]
* 111440096: RING-box protein 1a [K03868; EC 2.3.2.32]
* 111444049: RING-box protein 1a-like [K03868; EC 2.3.2.32]
* 111461500: RING-box protein 1a [K03868; EC 2.3.2.32]
* 111447316: proliferating cell nuclear antigen-like [K04802]
* 111449114: proliferating cell nuclear antigen [K04802]
* 111451602: proliferating cell nuclear antigen-like [K04802]
* 111453753: cyclin-H1-1-like isoform X1 [K06634]
* 111463583: cyclin-H1-1 [K06634]
* 111431058: replication protein A 70 kDa DNA-binding subunit A-like [K07466]
* 111440985: replication protein A 70 kDa DNA-binding subunit B-like [K07466]
* 111448678: replication protein A 70 kDa DNA-binding subunit A [K07466]
* 111450710: replication protein A 70 kDa DNA-binding subunit A [K07466]
* 111449106: protein DAMAGED DNA-BINDING 2 [K10140]
* 111453993: DNA excision repair protein ERCC-8-like isoform X1 [K10570]
* 111434080: cullin-4-like [K10609]
* 111457039: cullin-4-like [K10609]
* 111434104: DNA damage-binding protein 1a [K10610]
* 111456937: DNA damage-binding protein 1 [K10610]
* 111430133: replication protein A 32 kDa subunit B-like isoform X1 [K10739]
* 111436658: replication protein A 32 kDa subunit B-like [K10739]
* 111443128: replication protein A 32 kDa subunit A-like [K10739]
* 111442076: replication protein A 14 kDa subunit B-like [K10740]
* 111447925: replication protein A 14 kDa subunit B-like [K10740]
* 111448471: DNA ligase 1 [K10747; EC 6.5.1.1, 6.5.1.6, 6.5.1.7]
* 111459280: replication factor C subunit 1 isoform X1 [K10754]
* 111431154: replication factor C subunit 2 [K10755]
* 111445849: replication factor C subunit 4 [K10755]
* 111445586: replication factor C subunit 3-like [K10756]
* 111450354: replication factor C subunit 3-like [K10756]
* 111453820: replication factor C subunit 3 isoform X1 [K10756]
* 111458994: replication factor C subunit 3-like [K10756]
* 111463451: uncharacterized protein LOC111463451 [K10756]
* 111461675: xeroderma pigmentosum group C-complementing protein [K10838]
* 111441956: ubiquitin receptor RAD23b-like isoform X1 [K10839]
* 111441959: ubiquitin receptor RAD23b-like [K10839]
* 111449587: ubiquitin receptor RAD23d-like isoform X1 [K10839]
* 111452322: ubiquitin receptor RAD23b-like [K10839]
* 111458469: ubiquitin receptor RAD23d-like [K10839]
* 111437428: protein CHROMATIN REMODELING 8-like [K10841]
* 111440826: CDK-activating kinase assembly factor MAT1 [K10842]
* 111435717: DNA excision repair protein ERCC-3 [K10843; EC 5.6.2.4]
* 111456016: DNA excision repair protein ERCC-2 [K10844; EC 5.6.2.3]
* 111448261: TFIIH basal transcription factor complex TTD-A subunit [K10845]
* 111435307: DNA excision repair protein ERCC-5 [K10846]
* 111459549: DNA repair endonuclease UVH1 [K10848; EC 3.1.-.-]
* 111462101: DNA excision repair protein ERCC-1 [K10849]
* 111436297: UV-stimulated scaffold protein A [K23720]
